MapMan bin: Amino acid metabolism > glutamate group amino acid biosynthesis > glutamate-derived amino acids > arginine > carbamoyl phosphate synthetase heterodimer
Species: Beta vulgaris subsp. vulgaris
Database: MapMan bin assignment (MapMan store resource 534)
Identifier: 4.1.1.2.1
Parent bin: Amino acid metabolism > glutamate group amino acid biosynthesis > glutamate-derived amino acids > arginine
Child terms with annotated genes: Amino acid metabolism > glutamate group amino acid biosynthesis > glutamate-derived amino acids > arginine > carbamoyl phosphate synthetase heterodimer > large subunit (1); Amino acid metabolism > glutamate group amino acid biosynthesis > glutamate-derived amino acids > arginine > carbamoyl phosphate synthetase heterodimer > small subunit (2)

Amino acid metabolism > glutamate group amino acid biosynthesis > glutamate-derived amino acids > arginine > carbamoyl phosphate synthetase heterodimer > large subunit (1):
- bv1_020030_wjsi

Amino acid metabolism > glutamate group amino acid biosynthesis > glutamate-derived amino acids > arginine > carbamoyl phosphate synthetase heterodimer > small subunit (2):
bv4_074870_ckpz, bv7_159090_uzne
